A KEGG organism pathway
Organism: Pseudomonas bubulae (Prokaryotes > Bacteria > other Gammaproteobacteria > Pseudomonas)
Projected from a reference pathway through KEGG orthologs, so not all of it need apply to this organism.
Only part of this genome's gene assignments is listed here.

[Reaction sequence 1 (genes listed for only part of it)]
Step 1: Pyruvate => (R)-2-Methylmalate. Reaction R07399.
Step 2: (R)-2-Methylmalate <=> 2-Methylmaleate. (R)-2-Methylmalate <=> 2-Methylmaleate + H2O (R03896, EC 4.2.1.35). Catalysed by 3-isopropylmalate/(R)-2-methylmalate dehydratase large subunit: leuC (V6B39_08075), leuC (V6B39_13405); 3-isopropylmalate/(R)-2-methylmalate dehydratase small subunit: leuD (V6B39_08070), leuD (V6B39_13410).
Step 3: 2-Methylmaleate <=> D-erythro-3-Methylmalate. 2-Methylmaleate + H2O <=> D-erythro-3-Methylmalate (R03898, EC 4.2.1.35). Catalysed by 3-isopropylmalate/(R)-2-methylmalate dehydratase large subunit: leuC; 3-isopropylmalate/(R)-2-methylmalate dehydratase small subunit: leuD.
Step 4: D-erythro-3-Methylmalate <=> 2-Oxobutanoate. 2-Oxobutanoate + CO2 + NADH + H+ <=> D-erythro-3-Methylmalate + NAD+ (R00994, EC 1.1.1.85). Catalysed by 3-isopropylmalate dehydrogenase: leuB (V6B39_13420).

[Further reactions]
Pyruvate => (S)-2-Acetolactate. (S)-2-Acetolactate + CO2 <=> 2 Pyruvate (R00226, EC 2.2.1.6). Catalysed by acetolactate synthase I/II/III large subunit: V6B39_00060; acetolactate synthase I/III small subunit: ilvN (V6B39_00055).
Itaconate <=> Itaconyl-CoA. ATP + Itaconate + CoA <=> ADP + Orthophosphate + Itaconyl-CoA (R02404, EC 6.2.1.5). Catalysed by succinyl-CoA synthetase alpha subunit: sucD (V6B39_11680); succinyl-CoA synthetase beta subunit: sucC (V6B39_11675).

Name of this pathway: C5-Branched dibasic acid metabolism - Pseudomonas bubulae
KEGG pathway pbub00660
Class: Metabolism > Carbohydrate metabolism
